Vitamin B6 metabolism - Pseudomonas vesperimontis
KEGG pathway pvq00750
Organism: Pseudomonas vesperimontis (Prokaryotes > Bacteria > other Gammaproteobacteria > Pseudomonas)
The steps and any description are KEGG's general ones. This genome's genes are matched to them by orthology.
Only part of this genome's gene assignments is listed here.
Class: Metabolism > Metabolism of cofactors and vitamins

Pyridoxal phosphate biosynthesis, erythrose-4P => pyridoxal-P (module M00124, partly present)
(1) D-Erythrose 4-phosphate <=> 4-Phospho-D-erythronate. D-Erythrose 4-phosphate + NAD+ + H2O <=> 4-Phospho-D-erythronate + NADH + H+ (R01825, EC 1.2.1.72). Catalysed by D-erythrose 4-phosphate dehydrogenase: epd (WOB24_16175).
(2) 4-Phospho-D-erythronate <=> 2-Oxo-3-hydroxy-4-phosphobutanoate. Reaction R04210.
(3) 2-Oxo-3-hydroxy-4-phosphobutanoate <=> O-Phospho-4-hydroxy-L-threonine. O-Phospho-4-hydroxy-L-threonine + 2-Oxoglutarate <=> 2-Oxo-3-hydroxy-4-phosphobutanoate + L-Glutamate (R05085, EC 2.6.1.52). Catalysed by phosphoserine aminotransferase: serC (WOB24_11940).
(4) O-Phospho-4-hydroxy-L-threonine => 2-Amino-3-oxo-4-phosphonooxybutyrate. O-Phospho-4-hydroxy-L-threonine + NAD+ <=> 2-Amino-3-oxo-4-phosphonooxybutyrate + NADH + H+ (R05681, EC 1.1.1.262). Catalysed by 4-hydroxythreonine-4-phosphate dehydrogenase: pdxA (WOB24_02200).
(5) 2-Amino-3-oxo-4-phosphonooxybutyrate => 3-Amino-2-oxopropyl phosphate. 2-Amino-3-oxo-4-phosphonooxybutyrate <=> 3-Amino-2-oxopropyl phosphate + CO2 (R07406, EC 1.1.1.262). Catalysed by 4-hydroxythreonine-4-phosphate dehydrogenase: pdxA.
(6) 3-Amino-2-oxopropyl phosphate => Pyridoxine phosphate. Reaction R05838.
(7) Pyridoxine phosphate => Pyridoxal phosphate. Reaction R00278.
